Organism: Leuconostoc carnosum JB16. Proteins placed by automatic annotation (unreviewed entries).

Sub-pathway: L-threonine from L-aspartate
Step 1 of 5: aspartate kinase (EC 2.7.2.4). Genes: C270_04475 (K0DCY6)
  L-aspartate + ATP = 4-phospho-L-aspartate + ADP [RHEA:23776]
Step 2 of 5: aspartate-semialdehyde dehydrogenase (EC 1.2.1.11). Genes: asd (C270_00395, K0D852)
  L-aspartate 4-semialdehyde + phosphate + NADP(+) = 4-phospho-L-aspartate + NADPH + H(+) [RHEA:24284]
Step 3 of 5: homoserine dehydrogenase (EC 1.1.1.3). Genes: C270_04465 (K0D7D8)
  L-homoserine + NADP(+) = L-aspartate 4-semialdehyde + NADPH + H(+) [RHEA:15761]
Step 4 of 5: homoserine kinase (EC 2.7.1.39). Genes: thrB (C270_04470, K0DAF6)
  L-homoserine + ATP = O-phospho-L-homoserine + ADP + H(+) [RHEA:13985]

Pathway: L-threonine biosynthesis (amino-acid biosynthesis) in Leuconostoc carnosum JB16.
